Chloroalkane and chloroalkene degradation - Deinococcus irradiatisoli
KEGG pathway dez00625
Organism: Deinococcus irradiatisoli (Prokaryotes > Bacteria > Deinococcota > Deinococcus)
Genes are placed on KEGG's reference pathway by orthology. The organism may not use every step.
Class: Metabolism > Xenobiotics biodegradation and metabolism

[Reactions]
Chloroacetaldehyde => Chloroacetic acid. Chloroacetaldehyde + NAD+ + H2O <=> Chloroacetic acid + NADH + H+ (R05286, EC 1.2.1.3). Catalysed by aldehyde dehydrogenase (NAD+): DKM44_06720.
Chloroacetic acid => Glycolate. Chloroacetic acid + H2O <=> Glycolate + Hydrochloric acid (R05287, EC 3.8.1.2). Catalysed by 2-haloacid dehalogenase: DKM44_04890.
trans-3-Chloro-2-propene-1-ol => trans-3-Chloroallyl aldehyde. trans-3-Chloro-2-propene-1-ol + NAD+ <=> trans-3-Chloroallyl aldehyde + NADH + H+ (R05233, EC 1.1.1.1). Catalysed by alcohol dehydrogenase, propanol-preferring: DKM44_01055.
trans-3-Chloroallyl aldehyde => trans-3-Chloroacrylic acid. trans-3-Chloroallyl aldehyde + H2O <=> trans-3-Chloroacrylic acid + 2 H+ (R05237, EC 1.2.1.3). Catalysed by aldehyde dehydrogenase (NAD+): DKM44_06720.
cis-3-Chloro-2-propene-1-ol => cis-3-Chloroallyl aldehyde. cis-3-Chloro-2-propene-1-ol + NAD+ <=> cis-3-Chloroallyl aldehyde + NADH + H+ (R05234, EC 1.1.1.1). Catalysed by alcohol dehydrogenase, propanol-preferring: DKM44_01055.
cis-3-Chloroallyl aldehyde => cis-3-Chloroacrylic acid. cis-3-Chloroallyl aldehyde + H2O <=> cis-3-Chloroacrylic acid + 2 H+ (R05238, EC 1.2.1.3). Catalysed by aldehyde dehydrogenase (NAD+): DKM44_06720.
